A KEGG organism pathway
Organism: Streptomyces goshikiensis (Prokaryotes > Bacteria > Actinomycetota > Streptomyces)
Projected from a reference pathway through KEGG orthologs, so not all of it need apply to this organism.

## Reactions
Pretetramid => 6-Methylpretetramide. S-Adenosyl-L-methionine + Pretetramid <=> S-Adenosyl-L-homocysteine + 6-Methylpretetramide (R09189, EC 2.1.1.-). Catalysed by C-methyltransferase: PET44_27275.
8-Demethyl-8-(2,3-di-O-methyl-alpha-L-rhamnosyl)tetracenomycin C => 8-Demethyl-8-(2,3,4-tri-O-methyl-alpha-L-rhamnosyl)tetracenomycin C. S-Adenosyl-L-methionine + 8-Demethyl-8-(2,3-di-O-methyl-alpha-L-rhamnosyl)tetracenomycin C <=> S-Adenosyl-L-homocysteine + 8-Demethyl-8-(2,3,4-tri-O-methyl-alpha-L-rhamnosyl)tetracenomycin C (R10958, EC 2.1.1.307). Catalysed by 8-demethyl-8-(2,3-dimethoxy-alpha-L-rhamnosyl)tetracenomycin-C 4'-O-methyltransferase: PET44_28280.
7,9,12-Octaketide intermediate 3 => Octaketide bicyclic intermediate. 7,9,12-Octaketide intermediate 3 <=> Octaketide bicyclic intermediate + H2O (R09305, EC 4.-.-.-). Catalysed by cyclase: PET44_07370.

This pathway is Biosynthesis of type II polyketide products - Streptomyces goshikiensis.
KEGG pathway sgk01057
Class: Metabolism > Metabolism of terpenoids and polyketides
